TF network involved in salinity response

Organism: Vitis vinifera
Source: Plant Reactome R-VVN-9766881

Inferred computationally, by protein orthology, from the curated rice pathway; names of forms and residue numbers follow that pathway's proteins.

Parent pathway: Response to salinity

Steps (the source gives no order; links and order are inferred where one step's product is used by another):

(1) Expression of OsNAC2
Outputs: Vitvi14g01985
Location: nucleoplasm
Activated by: ABA
Where:
  ABA = (+)-abscisate
Leads to: step 3

(2) Transcription of OsNAC1/OMTN1 in response to salinity
Outputs: Vitvi14g01985
Location: nucleoplasm
Leads to: step 3

(3) Expression of OsWRKY17
Outputs: Vitvi08g01221
Location: nucleoplasm
Inhibited by: Vitvi14g01985

(4) Expression of OsSAPK1
Outputs: SAPK1 (Vitvi07g01500)
Location: nucleoplasm

(5) Expression of MPK5
Outputs: MPK5 (Vitvi06g00356)
Location: nucleoplasm

(6) Expression of MPK8
Outputs: MPK8 (Vitvi19g00020)
Location: nucleoplasm

(7) Expression of MPK15
Outputs: MPK15 (Vitvi05g00409)
Location: nucleoplasm

(8) Expression of OsERF096
Outputs: Vitvi16g00380
Location: nucleoplasm

(9) Expression of OsERF101 (OsRAP2.6)
Outputs: Homologues of OsERF101
Location: nucleoplasm
Where:
  Homologues of OsERF101 = any of Vitvi01g01826, Vitvi17g00025

(10) Expression of SNAC2 (OsNAC6)
Outputs: SNAC2 (OsNAC6) (Vitvi18g00250)
Location: nucleoplasm
Activated by: sodium chloride | Vitvi18g02191

(11) Expression of OsAB15
Outputs: Homologues of ABI5
Location: nucleoplasm
Where:
  Homologues of ABI5 = any of ABI5 (Vitvi06g01478), ABI5 (Vitvi08g01470)

(12) Expression of ACA7
Outputs: ACA7 (Vitvi13g01611)
Location: plasma membrane
Inhibited by: Vitvi18g02191 [nucleoplasm]

(13) Transcription of OsNAC10 in response to salinity
Outputs: Vitvi01g01038
Location: nucleoplasm

(14) Transcription of ONAC131 in response to salinity
Outputs: Vitvi01g01038
Location: nucleoplasm
Activated by: Homologues of OsDRAP1 (aka ERF48, OsERF48)
Where:
  Homologues of OsDRAP1 (aka ERF48, OsERF48) = any of Vitvi07g03030, Vitvi18g00381

Members (17): Vitvi01g01038, Vitvi01g01826, Vitvi05g00409, Vitvi06g00356, Vitvi06g01478, Vitvi07g01500, Vitvi07g03030, Vitvi08g01221, Vitvi08g01470, Vitvi13g01611, Vitvi14g01985, Vitvi16g00380, Vitvi17g00025, Vitvi18g00250, Vitvi18g00381, Vitvi18g02191, Vitvi19g00020